EMBL GEMs Flavisolibacter ginsengisoli DSM 18119: Glucan Metabolism
Organism: Flavisolibacter ginsengisoli DSM 18119
5 reactions and 4 genes.
The model file names no subsystems; reactions are grouped by the subsystem or pathway that their identifiers have in BiGG, VMH, KEGG or MetaCyc, so a group may be only a fragment of its pathway.

1. Glucan hydrolysis by beta-1,4- and beta-1,3 glucosidase
   3 H2O + Beta-1,3/1,4-glucan (Barley, n=4, Glc beta1->3,4 Glc) => 4 D-Glucose  (cytosol)
   Genes: WP_072833593.1 or WP_072836574.1 or WP_084079867.1

2. Glucan hydrolysis by beta-1,4- and beta-1,3 glucosidase
   5 H2O + Beta-1,3/1,4-glucan (Barley, n=6, Glc beta1->3,4 Glc) => 6 D-Glucose  (cytosol)
   Genes: WP_072833593.1 or WP_072836574.1 or WP_084079867.1

3. Glucan hydrolysis by beta-1,4- and beta-1,3 glucosidase
   249 H2O + Beta-1,3/1,4-glucan (Barley, n=1500, Glc beta1->3,4 Glc) => 250 Beta-1,3/1,4-glucan (Barley, n=6, Glc beta1->3,4 Glc)  (extracellular space)
   Genes: WP_072834259.1

4. Glucan hydrolysis by beta-1,4- and beta-1,3 glucosidase
   309 H2O + Beta-1,3/1,4-glucan (Barley, n=1500, Glc beta1->3,4 Glc) => 180 Beta-1,3/1,4-glucan (Barley, n=4, Glc beta1->3,4 Glc) + 130 Beta-1,3/1,4-glucan (Barley, n=6, Glc beta1->3,4 Glc)  (extracellular space)
   Genes: WP_072834259.1

5. Glucan hydrolysis by beta-1,4- and beta-1,3 glucosidase
   374 H2O + Beta-1,3/1,4-glucan (Barley, n=1500, Glc beta1->3,4 Glc) => 375 Beta-1,3/1,4-glucan (Barley, n=4, Glc beta1->3,4 Glc)  (extracellular space)
   Genes: WP_072834259.1

Genes: WP_072833593.1, WP_072836574.1, WP_084079867.1, WP_072834259.1